FMN biosynthesis in Ascochyta lentis

Class: Cofactor biosynthesis. Proteins placed by automatic annotation (unreviewed entries).

Sub-pathway: FMN from riboflavin (ATP route)
Step 1 of 1: riboflavin kinase (EC 2.7.1.26). Genes: EKO04_004499 (A0A8H7J610)
  riboflavin + ATP = FMN + ADP + H(+) [RHEA:14357]
